EMBL GEMs Legionella waltersii ATCC 51914: Oxidative Phosphorylation
Organism: Legionella waltersii ATCC 51914
20 reactions and 35 genes.
The model file names no subsystems; reactions are grouped by the subsystem or pathway that their identifiers have in BiGG, VMH, KEGG or MetaCyc, so a group may be only a fragment of its pathway.

1. ATP synthase (four protons for one ATP) (periplasm) (ATPS4rpp), EC 3.6.3.14
   ADP [cytosol] + Phosphate [cytosol] + 4 H+ [periplasm] -> ATP [cytosol] + 3 H+ [cytosol] + H2O [cytosol]
   Genes: WP_058480821.1 and WP_058480822.1 and WP_058480823.1 and WP_058480824.1 and WP_058480825.1 and WP_058480826.1 and WP_058481005.1 and WP_083500084.1

2. Calcium transport via ABC system (CA2abc), EC 3.6.3.8
   ATP [cytosol] + H2O [cytosol] + Calcium [extracellular space] -> ADP [cytosol] + Calcium [cytosol] + H+ [cytosol] + Phosphate [cytosol]
   Genes: WP_028385231.1

3. Cytochrome oxidase bd (ubiquinol-8: 2 protons) (CYTBD)
   2 H+ [cytosol] + 0.5 O2 [cytosol] + Ubiquinol-8 [cytosol] -> H2O [cytosol] + Ubiquinone-8 [cytosol] + 2 H+ [extracellular space]
   Genes: WP_058479296.1 and WP_058479297.1

4. Cytochrome oxidase bd (ubiquinol-8: 2 protons) (periplasm) (CYTBDpp)
   2 H+ [cytosol] + 0.5 O2 [cytosol] + Ubiquinol-8 [cytosol] -> H2O [cytosol] + Ubiquinone-8 [cytosol] + 2 H+ [periplasm]
   Genes: WP_058479296.1 and WP_058479297.1

5. Cytochrome oxidase bo3 (ubiquinol-8: 2.5 protons) (CYTBO3)
   2.5 H+ [cytosol] + 0.5 O2 [cytosol] + Ubiquinol-8 [cytosol] -> H2O [cytosol] + Ubiquinone-8 [cytosol] + 2.5 H+ [extracellular space]
   Genes: WP_058480243.1 and WP_058480244.1 and WP_058480245.1 and WP_058480246.1

6. Cytochrome oxidase bo3 (ubiquinol-8: 4 protons) (periplasm) (CYTBO3_4pp)
   4 H+ [cytosol] + 0.5 O2 [cytosol] + Ubiquinol-8 [cytosol] -> H2O [cytosol] + Ubiquinone-8 [cytosol] + 4 H+ [periplasm]
   Genes: WP_058480243.1 and WP_058480244.1 and WP_058480245.1 and WP_058480246.1

7. Glycerol-3-phosphate dehydrogenase (ubiquinone-8) (G3PD5)
   Glycerol 3-phosphate + Ubiquinone-8 -> Dihydroxyacetone phosphate + Ubiquinol-8  (cytosol)
   Genes: WP_058479586.1

8. NADH dehydrogenase (demethylmenaquinone-8 & 3 protons) (periplasm) (NADH18pp), EC 1.6.5.3
   2-Demethylmenaquinone 8 [cytosol] + 4 H+ [cytosol] + NADH [cytosol] -> 2-Demethylmenaquinol 8 [cytosol] + NAD+ [cytosol] + 3 H+ [periplasm]

9. NADPH Quinone Reductase (Ubiquinone-8) (NADPHQR2)
   H+ + NADPH + Ubiquinone-8 -> NADP+ + Ubiquinol-8  (cytosol)
   Genes: WP_058481326.1

10. NAD transhydrogenase (NADTRHD), EC 1.6.1.3
   NAD+ + NADPH -> NADH + NADP+  (cytosol)
   Genes: WP_058479198.1 and WP_058479200.1

11. QRr
   H+ + NADPH + Ubiquinone -> NADP+ + Ubiquinol  (cytosol)
   Genes: WP_058480524.1

12. Succinate dehydrogenase (irreversible) (SUCDi)
   Ubiquinone-8 + Succinate -> Fumarate + Ubiquinol-8  (cytosol)
   Genes: WP_058481232.1 and WP_058481233.1 and WP_058481234.1 and WP_083500102.1

13. NAD(P) transhydrogenase (THD2), EC 1.6.1.1
   NADH [cytosol] + NADP+ [cytosol] + 2 H+ [extracellular space] -> 2 H+ [cytosol] + NAD+ [cytosol] + NADPH [cytosol]
   Genes: WP_058479198.1 and WP_058479200.1

14. NAD(P) transhydrogenase (periplasm) (THD2pp), EC 1.6.1.1
   NADH [cytosol] + NADP+ [cytosol] + 2 H+ [periplasm] -> 2 H+ [cytosol] + NAD+ [cytosol] + NADPH [cytosol]
   Genes: WP_058479198.1 and WP_058479200.1

15. Thioredoxin reductase (NADPH) (TRDR), EC 1.8.1.9
   H+ + NADPH + Oxidized thioredoxin -> NADP+ + Reduced thioredoxin  (cytosol)
   Genes: WP_058479587.1 or WP_058480496.1 or (WP_058479587.1 and WP_058480496.1) or (WP_058480496.1 and WP_058480789.1)

16. CYO1b
   0.5 O2 + 2 Ferrocytochrome c C42H53FeN8O6S2 -> H2O + 2 Ferricytochrome c  (cytosol)
   Genes: WP_058480759.1 and WP_058480760.1 and WP_058480761.1 and WP_058480762.1

17. CYO1 KT (CYO1_KT)
   2 H+ [cytosol] + Ubiquinol-8 [cytosol] + 2 Ferricytochrome c [cytosol] -> Ubiquinone-8 [cytosol] + 2 H+ [periplasm] + 2 Ferrocytochrome c C42H53FeN8O6S2 [cytosol]
   Genes: WP_058480081.1 and WP_058480082.1 and WP_058480214.1

18. Cytochrome oxidase bd (menaquinol-8: 2 protons) (periplasm) (CYTBD2pp)
   2 H+ [cytosol] + Menaquinol 8 [cytosol] + 0.5 O2 [cytosol] -> H2O [cytosol] + Menaquinone 8 [cytosol] + 2 H+ [periplasm]
   Genes: WP_058479296.1 and WP_058479297.1

19. NADH dehydrogenase (menaquinone-8 & 0 protons) (NADH10)
   H+ + Menaquinone 8 + NADH -> Menaquinol 8 + NAD+  (cytosol)
   Genes: WP_058481399.1

20. NADPH Quinone Reductase (Menaquinone-8) (NADPHQR3)
   H+ + Menaquinone 8 + NADPH -> Menaquinol 8 + NADP+  (cytosol)
   Genes: WP_058481399.1